Organism: Nasonia vitripennis. Proteins placed by automatic annotation (unreviewed entries).

Sub-pathway: dimethylallyl diphosphate from isopentenyl diphosphate
Step 1 of 1: isopentenyl-diphosphate Delta-isomerase (EC 5.3.3.2). Genes: LOC100116989 (A0A7M7TCH9)
  isopentenyl diphosphate = dimethylallyl diphosphate [RHEA:23284]

Pathway: dimethylallyl diphosphate biosynthesis (isoprenoid biosynthesis) in Nasonia vitripennis.
